# Streptomycin biosynthesis - Halobacterium hubeiense
KEGG pathway hhb00521
Organism: Halobacterium hubeiense (Prokaryotes > Archaea > Methanobacteriota > Halobacterium)
Projected from a reference pathway through KEGG orthologs, so not all of it need apply to this organism.
Class: Metabolism > Biosynthesis of other secondary metabolites

Reactions:
* D-Glucose 1-phosphate => dTDP-glucose. dTTP + D-Glucose 1-phosphate <=> Diphosphate + dTDP-glucose (R02328, EC 2.7.7.24). Catalysed by glucose-1-phosphate thymidylyltransferase: graD1 (Hhub_1614).
* D-Glucose 1-phosphate <=> D-Glucose 6-phosphate (R08639, EC 5.4.2.2). Catalysed by phosphomannomutase / phosphoglucomutase: pmm1 (Hhub_3489).
* 1D-myo-Inositol 3-phosphate => myo-Inositol. 1D-myo-Inositol 3-phosphate + H2O <=> myo-Inositol + Orthophosphate (R01187, EC 3.1.3.25). Catalysed by myo-inositol-1(or 4)-monophosphatase: suhB (Hhub_2673).
* D-Glucose => D-Glucose 6-phosphate. ATP + D-Glucose <=> ADP + D-Glucose 6-phosphate (R00299, EC 2.7.1.2). Catalysed by glucokinase: glcK (Hhub_1286).
